# Thiamine metabolism - Pseudomonas cremoricolorata
KEGG pathway psw00730
Organism: Pseudomonas cremoricolorata (Prokaryotes > Bacteria > other Gammaproteobacteria > Pseudomonas)
The steps and any description are KEGG's general ones. This genome's genes are matched to them by orthology.
Class: Metabolism > Metabolism of cofactors and vitamins

[Thiamine biosynthesis, prokaryotes, AIR (+ DXP/glycine) => TMP/TPP (module M00895, partly present)]
1) Sulfur-carrier protein => Adenylyl-[sulfur-carrier protein]. Reaction R07459. No gene is listed for this step.
2) Adenylyl-[sulfur-carrier protein] => Thiocarboxy-[sulfur-carrier protein]. [Enzyme]-S-sulfanylcysteine + Adenylyl-[sulfur-carrier protein] + Reduced acceptor <=> AMP + Thiocarboxy-[sulfur-carrier protein] + [Enzyme]-cysteine + Acceptor (R07461, EC 2.8.1.4). Catalysed by tRNA uracil 4-sulfurtransferase: LK03_03840.
3) New starting compound: Glycine => Iminoglycine. Glycine + Oxygen <=> Iminoglycine + Hydrogen peroxide (R07463, EC 1.4.3.19). Catalysed by glycine oxidase: LK03_02310.
4) 1-Deoxy-D-xylulose 5-phosphate + Iminoglycine + Thiocarboxy-[sulfur-carrier protein] => 2-[(2R,5Z)-2-Carboxy-4-methylthiazol-5(2H)-ylidene]ethyl phosphate. 1-Deoxy-D-xylulose 5-phosphate + Iminoglycine + Thiocarboxy-[sulfur-carrier protein] <=> 2-[(2R,5Z)-2-Carboxy-4-methylthiazol-5(2H)-ylidene]ethyl phosphate + Sulfur-carrier protein + 2 H2O (R10247, EC 2.8.1.10). Catalysed by thiazole synthase: LK03_04430.
5) 2-[(2R,5Z)-2-Carboxy-4-methylthiazol-5(2H)-ylidene]ethyl phosphate => 2-(2-Carboxy-4-methylthiazol-5-yl)ethyl phosphate. Reaction R09977. No gene is listed for this step.
6) New starting compound: Aminoimidazole ribotide => 4-Amino-2-methyl-5-(phosphooxymethyl)pyrimidine. Aminoimidazole ribotide + S-Adenosyl-L-methionine <=> 4-Amino-2-methyl-5-(phosphooxymethyl)pyrimidine + 5'-Deoxyadenosine + L-Methionine + Formate + CO (R03472, EC 4.1.99.17). Catalysed by phosphomethylpyrimidine synthase: LK03_03340.
7) 4-Amino-2-methyl-5-(phosphooxymethyl)pyrimidine => 4-Amino-5-hydroxymethyl-2-methylpyrimidine diphosphate. ATP + 4-Amino-2-methyl-5-(phosphooxymethyl)pyrimidine <=> ADP + 4-Amino-5-hydroxymethyl-2-methylpyrimidine diphosphate (R04509, EC 2.7.4.7). Catalysed by hydroxymethylpyrimidine/phosphomethylpyrimidine kinase: LK03_08360.
8) 4-Amino-5-hydroxymethyl-2-methylpyrimidine diphosphate + 2-(2-Carboxy-4-methylthiazol-5-yl)ethyl phosphate => Thiamin monophosphate. 4-Amino-5-hydroxymethyl-2-methylpyrimidine diphosphate + 2-(2-Carboxy-4-methylthiazol-5-yl)ethyl phosphate <=> Thiamin monophosphate + Diphosphate + CO2 (R10712, EC 2.5.1.3). Catalysed by thiamine-phosphate pyrophosphorylase: LK03_08355.
9) Thiamin monophosphate => Thiamin diphosphate. ATP + Thiamin monophosphate <=> ADP + Thiamin diphosphate (R00617, EC 2.7.4.16). Catalysed by thiamine-monophosphate kinase: LK03_08035.

[Thiamine salvage pathway, HMP/HET => TMP (module M00899, partly present)]
1) 5-(2-Hydroxyethyl)-4-methylthiazole => 4-Methyl-5-(2-phosphooxyethyl)thiazole. Reaction R04448. No gene is listed for this step.
2) New starting compound: 4-Amino-5-hydroxymethyl-2-methylpyrimidine => 4-Amino-2-methyl-5-(phosphooxymethyl)pyrimidine. ATP + 4-Amino-5-hydroxymethyl-2-methylpyrimidine <=> ADP + 4-Amino-2-methyl-5-(phosphooxymethyl)pyrimidine (R03471, EC 2.7.1.49). Catalysed by hydroxymethylpyrimidine/phosphomethylpyrimidine kinase: LK03_08360.
3) 4-Amino-2-methyl-5-(phosphooxymethyl)pyrimidine => 4-Amino-5-hydroxymethyl-2-methylpyrimidine diphosphate. Reaction R04509 (LK03_08360), as in step 7 of module M00895.
4) 4-Amino-5-hydroxymethyl-2-methylpyrimidine diphosphate + 4-Methyl-5-(2-phosphooxyethyl)thiazole => Thiamin monophosphate. 4-Amino-5-hydroxymethyl-2-methylpyrimidine diphosphate + 4-Methyl-5-(2-phosphooxyethyl)thiazole <=> Diphosphate + Thiamin monophosphate (R03223, EC 2.5.1.3). Catalysed by thiamine-phosphate pyrophosphorylase: LK03_08355.

[Further reactions]
- Thiamin monophosphate => Thiamine. Thiamin monophosphate + H2O <=> Thiamine + Orthophosphate (R02135, EC 3.1.3.100). Catalysed by ribosome biogenesis GTPase / thiamine phosphate phosphatase: LK03_03250.
- Thiamin diphosphate => Thiamin monophosphate. Thiamin diphosphate + H2O <=> Thiamin monophosphate + Orthophosphate (R00615, EC 3.6.1.-). Catalysed by ribosome biogenesis GTPase / thiamine phosphate phosphatase: LK03_03250.
- Thiamin diphosphate => Thiamin triphosphate. Thiamin diphosphate + ADP <=> Thiamin triphosphate + AMP (R11319, EC 2.7.4.3). Catalysed by adenylate kinase: LK03_00920.
- D-Glyceraldehyde 3-phosphate + Pyruvate => 1-Deoxy-D-xylulose 5-phosphate. Pyruvate + D-Glyceraldehyde 3-phosphate <=> 1-Deoxy-D-xylulose 5-phosphate + CO2 (R05636, EC 2.2.1.7). Catalysed by 1-deoxy-D-xylulose-5-phosphate synthase: LK03_08060.
- [Enzyme]-cysteine + L-Cysteine => [Enzyme]-S-sulfanylcysteine. [Enzyme]-cysteine + L-Cysteine <=> [Enzyme]-S-sulfanylcysteine + L-Alanine (R07460, EC 2.8.1.7). Catalysed by cysteine desulfurase: LK03_16255, LK03_01940.

[Compounds on the reference map, across all species]
NAD+; Pyridoxal phosphate; Pyruvate; Glycine; Thiamin diphosphate; L-Tyrosine; L-Cysteine; D-Glyceraldehyde 3-phosphate; Thiamine; Thiamin monophosphate; 4-Amino-5-hydroxymethyl-2-methylpyrimidine; Thiamine acetic acid; Thiamin triphosphate; Aminoimidazole ribotide; 5-(2-Hydroxyethyl)-4-methylthiazole; 4-Methyl-5-(2-phosphooxyethyl)thiazole; 4-Amino-2-methyl-5-(phosphooxymethyl)pyrimidine; 4-Amino-5-hydroxymethyl-2-methylpyrimidine diphosphate; Thiamine aldehyde; 1-Deoxy-D-xylulose 5-phosphate; Iminoglycine; Sulfur-carrier protein; [Enzyme]-cysteine; [Enzyme]-S-sulfanylcysteine; Adenylyl-[sulfur-carrier protein]; Thiocarboxy-[sulfur-carrier protein]; N-Formyl-4-amino-5-aminomethyl-2-methylpyrimidine; 2-[(2R,5Z)-2-Carboxy-4-methylthiazol-5(2H)-ylidene]ethyl phosphate; 2-(2-Carboxy-4-methylthiazol-5-yl)ethyl phosphate; 4-Amino-5-aminomethyl-2-methylpyrimidine; ADP-5-ethyl-4-methylthiazole-2-carboxylate

[Related pathways]
- Glycolysis / Gluconeogenesis; Purine metabolism; Glycine, serine and threonine metabolism; Cysteine and methionine metabolism; Phenylalanine, tyrosine and tryptophan biosynthesis; Vitamin B6 metabolism
